Protein sumoylation in Cafeteria roenbergensis

Class: Protein modification. Proteins placed by automatic annotation (unreviewed entries).

Other members. Genes: FNF29_05138 (A0A5A8CBT7)
